AMP biosynthesis via de novo pathway in Natrinema altunense JCM 12890

Class: Purine metabolism. Proteins placed by automatic annotation (unreviewed entries).

Sub-pathway: AMP from IMP
Step 1 of 2: adenylosuccinate synthase (EC 6.3.4.4). Genes: purA (C485_04160, L9ZT70)
  IMP + L-aspartate + GTP = N(6)-(1,2-dicarboxyethyl)-AMP + GDP + phosphate + 2 H(+) [RHEA:15753]
